Organism: Fructobacillus durionis. Proteins placed by automatic annotation (unreviewed entries).

Sub-pathway: 2-hydroxy-3-oxobutyl phosphate from D-ribulose 5-phosphate
Step 1 of 1: 3,4-dihydroxy-2-butanone-4-phosphate synthase (EC 4.1.99.12). Genes: SAMN05660453_1240 (A0A1I1H9I2)
  D-ribulose 5-phosphate = (2S)-2-hydroxy-3-oxobutyl phosphate + formate + H(+) [RHEA:18457]

Pathway: riboflavin biosynthesis (cofactor biosynthesis) in Fructobacillus durionis.
